Various types of N-glycan biosynthesis - Vespula pensylvanica (western yellowjacket)
KEGG pathway vps00513
Organism: Vespula pensylvanica (western yellowjacket) (Eukaryotes > Animals > Insects > Hymenoptera)
Genes are placed on KEGG's reference pathway by orthology. The organism may not use every step.
Class: Metabolism > Glycan biosynthesis and metabolism

Reactions
  (Glc)3 (GlcNAc)2 (Man)9 (PP-Dol)1 + Protein asparagine => Dolichyl diphosphate + (Glc)3 (GlcNAc)2 (Man)9 (Asn)1. Protein asparagine + G00008 <=> Dolichyl diphosphate + G00009 (R05976, EC 2.4.99.18). Catalysed by dolichyl-diphosphooligosaccharide---protein glycosyltransferase subunit 4: 122633030; dolichyl-diphosphooligosaccharide---protein glycosyltransferase: Stt3A (122626967), Stt3B (122637140); dolichyl-diphosphooligosaccharide---protein glycosyltransferase subunit 1 (ribophorin I): Rpn1 (122629939); dolichyl-diphosphooligosaccharide---protein glycosyltransferase subunit 2 (ribophorin II): OstDelta (122629667); dolichyl-diphosphooligosaccharide---protein glycosyltransferase subunit DAD1/OST2: Dad1 (122634829); dolichyl-diphosphooligosaccharide---protein glycosyltransferase subunit DDOST/WBP1: Ost48 (122628792); dolichyl-diphosphooligosaccharide---protein glycosyltransferase subunit MAGT1/TUSC3: Ostgamma (122627437); oligosaccharyltransferase complex subunit OSTC: 122632670; transmembrane protein 258: kud (122632999); dolichyl-diphosphooligosaccharide--protein glycosyltransferase subunit KCP2: 122635720.
  (GlcNAc)2 (Man)9 (Asn)1 => (GlcNAc)2 (Man)8 (Asn)1. H2O + G00011 <=> D-Mannose + G10694 (R06722, EC 3.2.1.209). Catalysed by endoplasmic reticulum Man9GlcNAc2 1,2-alpha-mannosidase: alpha-Man-Ib (122627052).
  (GlcNAc)2 (Man)8 (Asn)1 => (GlcNAc)2 (Man)5 (Asn)1. G10694 + 3 H2O <=> G00012 + 3 D-Mannose (R12479, EC 3.2.1.113). Catalysed by mannosyl-oligosaccharide alpha-1,2-mannosidase: alpha-Man-Ia (122628573).
  (GlcNAc)2 (Man)5 (Asn)1 => (GlcNAc)3 (Man)5 (Asn)1. UDP-N-acetyl-D-glucosamine + G00012 <=> UDP + G00013 (R05983, EC 2.4.1.101). Catalysed by alpha-1,3-mannosyl-glycoprotein beta-1,2-N-acetylglucosaminyltransferase: Mgat1 (122629162).
  (GlcNAc)3 (Man)5 (Asn)1 => (GlcNAc)3 (Man)3 (Asn)1. G00013 + 2 H2O <=> G00014 + 2 alpha-D-Mannose (R05984, EC 3.2.1.114). Catalysed by alpha-mannosidase II: alpha-Man-IIa (122636855).
  (GlcNAc)3 (Man)3 (Asn)1 => (GlcNAc)4 (Man)3 (Asn)1. UDP-N-acetyl-D-glucosamine + G00014 <=> UDP + G00015 (R05985, EC 2.4.1.143). Catalysed by alpha-1,6-mannosyl-glycoprotein beta-1,2-N-acetylglucosaminyltransferase: Mgat2 (122635554).
  (GlcNAc)4 (Man)3 (Asn)1 => Core fucose. GDP-L-fucose + G00015 <=> GDP + Core fucose (R05988, EC 2.4.1.68). Catalysed by glycoprotein 6-alpha-L-fucosyltransferase: FucT6 (122626933).
  (GlcNAc)4 (Man)3 (Xyl)1 (Asn)1 => (GlcNAc)4 (LFuc)1 (Man)3 (Xyl)1 (Asn)1. GDP-L-fucose + G00179 <=> GDP + G13056 (R09318, EC 2.4.1.214). Catalysed by glycoprotein 3-alpha-L-fucosyltransferase: FucTA (122629353).
  (GlcNAc)3 (Man)3 (Asn)1 => (GlcNAc)3 (LFuc)1 (Man)3 (Asn)1. GDP-L-fucose + G00014 <=> GDP + G10770 (R09319, EC 2.4.1.68). Catalysed by glycoprotein 6-alpha-L-fucosyltransferase: FucT6.
  (Gal)1 (GlcNAc)3 (LFuc)1 (Man)3 (Asn)1 => (Gal)1 (GlcNAc)2 (LFuc)1 (Man)3 (Asn)1. G13057 + H2O <=> N-Acetyl-D-glucosamine + G13058 (R09323, EC 3.2.1.52). Catalysed by hexosaminidase: 122631865, 122633751.
  (Gal)1 (GlcNAc)2 (LFuc)1 (Man)3 (Asn)1 => (Gal)1 (GlcNAc)2 (LFuc)2 (Man)3 (Asn)1. GDP-L-fucose + G13058 <=> GDP + G13059 (R09324, EC 2.4.1.-). Catalysed by alpha-1,3-fucosyltransferase: FucTC (122633025).
  (GlcNAc)3 (LFuc)1 (Man)3 (Asn)1 => (GlcNAc)3 (LFuc)2 (Man)3. GDP-L-fucose + G10770 <=> GDP + G05477 (R11318, EC 2.4.1.214). Catalysed by glycoprotein 3-alpha-L-fucosyltransferase: FucTA.
  (GlcNAc)3 (LFuc)2 (Man)3 => (GlcNAc)2 (LFuc)2 (Man)3 (Asn)1. G05477 + H2O <=> G10920 + N-Acetyl-D-glucosamine (R11317, EC 3.2.1.52). Catalysed by beta-hexosaminidase Fdl: fdl (122627141).
  UDP-N-acetyl-D-glucosamine + N-Acetyl-D-glucosaminyldiphosphodolichol <=> UDP + N,N'-Chitobiosyldiphosphodolichol (R05970, EC 2.4.1.141). Catalysed by beta-1,4-N-acetylglucosaminyltransferase: 122627658, Alg13 (122632915); beta-1,4-N-acetylglucosaminyltransferase: Alg14 (122636953).
  GDP-D-mannose + N,N'-Chitobiosyldiphosphodolichol <=> GDP + G00003 (R05972, EC 2.4.1.142). Catalysed by beta-1,4-mannosyltransferase: 122628761.
  GDP-D-mannose + G00003 <=> GDP + G00004 (R05973, EC 2.4.1.132). Catalysed by alpha-1,3/alpha-1,6-mannosyltransferase: Alg2 (122630830).
  UDP-N-acetyl-D-glucosamine + G00015 <=> UDP + G00020 (R05987, EC 2.4.1.145). Catalysed by alpha-1,3-mannosylglycoprotein beta-1,4-N-acetylglucosaminyltransferase A/B: Mgat4a (122634103).
  G00005 + GDP-D-mannose <=> G10526 + GDP (R06127, EC 2.4.1.131). Catalysed by alpha-1,2-mannosyltransferase: Alg11 (122630586).
  G10526 + GDP-D-mannose <=> G00006 + GDP (R06128, EC 2.4.1.131). Catalysed by alpha-1,2-mannosyltransferase: Alg11.
  GDP-D-mannose + G00004 <=> GDP + G00005 (R06238, EC 2.4.1.257). Catalysed by alpha-1,3/alpha-1,6-mannosyltransferase: Alg2.
  Dolichyl phosphate D-mannose + G00006 <=> Dolichyl phosphate + G10595 (R06258, EC 2.4.1.258). Catalysed by alpha-1,3-mannosyltransferase: Alg3 (122630613).
  Dolichyl phosphate D-mannose + G10596 <=> Dolichyl phosphate + G10597 (R06260, EC 2.4.1.260). Catalysed by alpha-1,6-mannosyltransferase: Alg12 (122631077).
  Dolichyl phosphate D-mannose + G10597 <=> Dolichyl phosphate + G00007 (R06261, EC 2.4.1.261). Catalysed by alpha-1,2-mannosyltransferase: Alg9 (122632846).

Interactions and regulation (reference wiring, genes placed by orthology)
  alpha-Man-Ib is linked to alpha-Man-Ia (relation type not given).
  alpha-Man-Ia is linked to Mgat1 (relation type not given).
  Mgat1 is linked to alpha-Man-IIa (relation type not given).
  alpha-Man-IIa is linked to Mgat2 (relation type not given).
  FucTA is linked to Hexo1/122630217 [HEXA_B] (relation type not given).

Other genes on the map
  122630217: beta-hexosaminidase subunit beta-like [K12373; EC 3.2.1.52]
  Hexo1 (122635237): chitooligosaccharidolytic beta-N-acetylglucosaminidase [K12373; EC 3.2.1.52]

Modules complete in this genome
  N-glycosylation by oligosaccharyltransferase (M00072)
